L-arabinose degradation via L-ribulose in Clostridium scatologenes

Class: Carbohydrate degradation. Proteins placed by automatic annotation (unreviewed entries).

Sub-pathway: D-xylulose 5-phosphate from L-arabinose (bacterial route)
Step 1 of 3: L-arabinose isomerase (EC 5.3.1.4). Genes: araA (CSCA_3592, A0A0E3JQ44)
  beta-L-arabinopyranose = L-ribulose [RHEA:14821]
Step 2 of 3: ribulokinase (EC 2.7.1.16). Genes: araB (CSCA_1189, A0A0E3JZI0)
  D-ribulose + ATP = D-ribulose 5-phosphate + ADP + H(+) [RHEA:17601]
  L-ribulose + ATP = L-ribulose 5-phosphate + ADP + H(+) [RHEA:22072]
